Organism: Zea mays
Source: MapMan bin assignment (PLAZA 5.0)

Genes assigned to this bin (2):
- LOC103645871 (precursor elicitor peptide1)
- Zm00001eb303150

MapMan bin: External stimuli response > damage > elicitor peptide precursor (proPEP)
Identifier: 26.8.1
Parent bin: External stimuli response > damage
